# RNA processing > organelle machinery > RNA modification > C-to-U RNA editing > PPR-type RNA editing factor activities > RNA editing factor (MEF9)

Organism: Solanum tuberosum
Source: MapMan bin assignment (PLAZA 5.0)

Genes assigned to this bin (1):
- LOC102582433 (pentatricopeptide repeat-containing protein At1g62260, mitochondrial)

Identifier: 16.11.3.3.4.7
Parent bin: RNA processing > organelle machinery > RNA modification > C-to-U RNA editing > PPR-type RNA editing factor activities
